Protein lipoylation via endogenous pathway in Geothermobacter ehrlichii

Class: Protein modification. Proteins placed by automatic annotation (unreviewed entries).

Sub-pathway: protein N(6)-(lipoyl)lysine from octanoyl-[acyl-carrier-protein]
Step 2 of 2: lipoyl synthase (EC 2.8.1.8). Genes: lipA (EDC39_10691, A0A5D3WJL5)
  [[Fe-S] cluster scaffold protein carrying a second [4Fe-4S](2+) cluster] + N(6)-octanoyl-L-lysyl-[protein] + 2 oxidized [2Fe-2S]-[ferredoxin] + 2 S-adenosyl-L-methionine + 4 H(+) = [[Fe-S] cluster scaffold protein] + N(6)-[(R)-dihydrolipoyl]-L-lysyl-[protein] + 4 Fe(3+) + 2 hydrogen sulfide + 2 5'-deoxyadenosine + 2 L-methionine + 2 reduced [2Fe-2S]-[ferredoxin] [RHEA:16585]
